L-lysine degradation via saccharopine pathway in Mucor saturninus

Class: Amino-acid degradation. Proteins placed by automatic annotation (unreviewed entries).

Other members. Genes: INT47_004264 (A0A8H7RAR4), INT47_005594 (A0A8H7UWQ7), INT47_000640 (A0A8H7VDN5)
